Clusters of the STRING functional association network
Organism: Burkholderia cenocepacia

Diguanylate cyclase activity, and Cyclic-guanylate-specific phosphodiesterase activity: DM40_1879, DM40_3091, DM40_3389, DM40_4447, DM40_5580, DM40_755
Mixed, incl. Domain of unknown function DUF4136, and CHASE2 is an extracellular sensory domain, which is present in various classes of transmembrane receptors that are parts of signal transduction pathways in bacteria. Specifically, CHASE2 domains are found in histidine kinases, adenylate cyclases, ...: DM40_2060, regX3_4, DM40_2062, DM40_2063, DM40_2064
Cilium, and Flagellar hook-length control protein FliK: DM40_3275, DM40_3752, DM40_3753, epaO, DM40_4042, DM40_4047, fliI-2, DM40_4685, flgL, flgK, flgJ, flgI, flgH, flgF, flgF-2, flgE, DM40_620, flgC, flgB, flgA, flgM, DM40_625, DM40_663, DM40_664, DM40_665, fliS, fliE, fliF, fliG, DM40_670, fliI, fliJ, DM40_673, fliR, fliQ, fliP, fliO, fliN, fliM, DM40_821, DM40_945, DM40_946, flhD, flhC, motA, motB, flhB, flhA, flhF, DM40_975, fliA
Cilium, and Flagellar hook-length control protein FliK: DM40_3752, DM40_3753, epaO, DM40_4042, DM40_4047, fliI-2, flgL, flgK, flgJ, flgI, flgH, flgF, flgF-2, flgE, DM40_620, flgC, flgB, flgA, flgM, DM40_625, DM40_663, DM40_664, DM40_665, fliS, fliE, fliF, fliG, DM40_670, fliI, fliJ, DM40_673, fliR, fliQ, fliP, fliO, fliN, fliM, DM40_821, DM40_945, DM40_946, flhB, flhA, flhF, DM40_975, fliA
Cilium, and Bacterial-type flagellum assembly: epaO, DM40_4042, DM40_4047, fliI-2, flgL, flgK, flgJ, flgI, flgH, flgF, flgF-2, flgE, DM40_620, flgC, flgB, flgA, flgM, DM40_625, fliS, fliE, fliF, fliG, DM40_670, fliI, fliJ, DM40_673, fliR, fliQ, fliP, fliO, fliN, fliM, DM40_821, DM40_946, flhB, flhA, flhF, DM40_975, fliA
Bacterial-type flagellum, and Bacterial-type flagellum assembly: DM40_4042, flgL, flgK, flgJ, flgI, flgH, flgF, flgF-2, flgE, DM40_620, flgC, flgB, flgA, flgM, DM40_625, fliS, fliE, fliF, fliG, DM40_670, fliI, fliJ, DM40_673, fliR, fliQ, fliP, fliO, fliN, fliM, DM40_821, DM40_946, fliA
Bacterial-type flagellum basal body: DM40_4042, flgJ, flgI, flgH, flgF, flgF-2, flgE, DM40_620, flgC, flgB, flgA, fliE, fliF, fliG, fliR, fliQ, fliP, fliO, fliN, fliM, DM40_821
Bacterial flagellum, and Flagellar motor switch protein FliG, alpha-helical: flgJ, flgI, flgH, flgF, flgF-2, flgE, DM40_620, flgC, flgB, flgA, fliE, fliF, fliG
Flagella basal body rod protein, and Bacterial-type flagellum basal body, distal rod: flgI, flgH, flgF, flgF-2, flgE, DM40_620, flgC, flgB
Flagellin, and Bacterial-type flagellum assembly: flgL, flgK, DM40_625, fliS, DM40_946
Hsp20/alpha crystallin family: DM40_1916, DM40_1917, DM40_4436, DM40_5034, DM40_5035, DM40_5238
Mixed, incl. Response to host, and Glycosyl transferase family 41: DM40_317, DM40_3894, DM40_4028, DM40_4031, DM40_4035, DM40_4037, epaP, DM40_4041, DM40_4045, epaR, epaP-2, DM40_4808, epaR-2, fliI-3, DM40_4812, DM40_4814, DM40_4817, DM40_4818, bcscS, DM40_4820, DM40_4947, DM40_837, DM40_938, DM40_940, DM40_941, DM40_942, DM40_943
Mixed, incl. Response to host, and Type III secretion protein HrpO: DM40_3894, DM40_4028, DM40_4031, DM40_4035, DM40_4037, epaP, DM40_4041, DM40_4045, epaR, epaP-2, DM40_4808, epaR-2, fliI-3, DM40_4812, DM40_4814, DM40_4817, DM40_4818, bcscS, DM40_4820, DM40_4947, DM40_837
Mixed, incl. Response to host, and Type III secretion protein HrpO: DM40_4037, epaP, DM40_4041, DM40_4045, epaR, epaP-2, DM40_4808, epaR-2, fliI-3, DM40_4812, DM40_4814, bcscS, DM40_4820
Response to host, and Type III secretion protein HrpO: DM40_4037, epaP, DM40_4041, DM40_4045, epaR
Glycosyl transferase family 41: DM40_938, DM40_940, DM40_941, DM40_942, DM40_943
Mixed, incl. Quorum sensing, and Deoxyribonucleotide catabolic process: dgt, DM40_3486, DM40_4695, DM40_4696, DM40_4697, DM40_4821
Mixed, incl. VpsR domain: DM40_4794, DM40_4795, DM40_4797, DM40_4798, DM40_4799
Mixed, incl. HAD hydrolase, subfamily IA, and DNA binding HTH domain, Fis-type: DM40_694, DM40_695, DM40_696, DM40_698, DM40_699
Mixed, incl. Negative regulation by symbiont of host apoptotic process, and Type II secretion system (T2SS), protein F: DM40_2144, DM40_2145, cpaB, DM40_2147, DM40_2148, DM40_2149, DM40_2150, DM40_2151, DM40_2152, DM40_2153, DM40_2154, DM40_2155, DM40_2156, DM40_2541, DM40_2542, DM40_3598, DM40_3599, DM40_4080, DM40_4081, cpaB-2, DM40_4083, DM40_4084, DM40_4085, DM40_4086, DM40_4087, DM40_4088, DM40_4089, DM40_4090, DM40_4490, DM40_5734, DM40_5735, DM40_5736, DM40_5737, DM40_5738, DM40_5739, DM40_5740, DM40_5741, DM40_5742, DM40_5743, cpaB-3, DM40_5745, DM40_5746, DM40_5747, DM40_5748, DM40_5749, DM40_5750, DM40_5751, DM40_5752, DM40_5753
Mixed, incl. Negative regulation by symbiont of host apoptotic process, and Type II secretion system (T2SS), protein F: DM40_2144, DM40_2145, cpaB, DM40_2147, DM40_2148, DM40_2149, DM40_2150, DM40_2151, DM40_2152, DM40_2153, DM40_2154, DM40_2155, DM40_2156, DM40_2541, DM40_2542, DM40_4080, DM40_4081, cpaB-2, DM40_4083, DM40_4084, DM40_4085, DM40_4086, DM40_4087, DM40_4088, DM40_4089, DM40_4090, DM40_4490, DM40_5739, DM40_5740, DM40_5741, DM40_5742, DM40_5743, cpaB-3, DM40_5745, DM40_5746, DM40_5747, DM40_5748, DM40_5749, DM40_5750, DM40_5751, DM40_5752, DM40_5753
Mixed, incl. Negative regulation by symbiont of host apoptotic process, and Type II secretion system (T2SS), protein F: DM40_2145, cpaB, DM40_2147, DM40_2148, DM40_2149, DM40_2150, DM40_2151, DM40_2152, DM40_2153, DM40_2154, DM40_2155, DM40_2156, DM40_2541, DM40_2542, DM40_4081, cpaB-2, DM40_4083, DM40_4084, DM40_4085, DM40_4086, DM40_4087, DM40_4088, DM40_4089, DM40_4090, DM40_5739, DM40_5740, DM40_5742, DM40_5743, cpaB-3, DM40_5745, DM40_5747, DM40_5748, DM40_5749, DM40_5750, DM40_5751, DM40_5752, DM40_5753
Mixed, incl. Negative regulation by symbiont of host apoptotic process, and Type II secretion system protein GspF domain: DM40_2541, DM40_2542, DM40_4081, cpaB-2, DM40_4083, DM40_4084, DM40_4085, DM40_4086, DM40_4087, DM40_4088, DM40_4089, DM40_4090, DM40_5739, DM40_5740, DM40_5742, DM40_5743, cpaB-3, DM40_5745, DM40_5747, DM40_5748, DM40_5749, DM40_5750, DM40_5751, DM40_5752, DM40_5753
Mixed, incl. Negative regulation by symbiont of host apoptotic process, and Type II secretion system protein GspF domain: DM40_5739, DM40_5742, DM40_5743, cpaB-3, DM40_5745, DM40_5747, DM40_5748, DM40_5749, DM40_5750, DM40_5751, DM40_5752, DM40_5753
Negative regulation by symbiont of host apoptotic process, and Type II secretion system protein GspF domain: DM40_5747, DM40_5748, DM40_5749, DM40_5750, DM40_5751, DM40_5752, DM40_5753
Mixed, incl. Type II secretion system protein GspF domain, and Pilus assembly, Flp-type CpaB: cpaB-2, DM40_4083, DM40_4085, DM40_4086, DM40_4087, DM40_4088
Mixed, incl. Type II secretion system (T2SS), protein F, and Type II/IV secretion system protein: DM40_2145, cpaB, DM40_2147, DM40_2148, DM40_2149, DM40_2150, DM40_2151, DM40_2152, DM40_2153, DM40_2154, DM40_2155
Type II/IV secretion system protein, and Type II secretion system (T2SS), protein F: cpaB, DM40_2148, DM40_2149, DM40_2150, DM40_2151
Glycosyltransferase family 87, and Glycosyltransferase 2-like: DM40_5734, DM40_5735, DM40_5736, DM40_5737, DM40_5738
Iron-sulfur cluster assembly, and Cysteine desulfurase activity: cyaY, erpA, iscX, fdx, hscA, hscB, iscA, iscU, iscS, iscR, DM40_5715
Mixed, incl. Potassium ion transport, and Mechanosensitive ion channel activity: kup, mscL, DM40_2606, DM40_2927, DM40_2928, yjbI, DM40_2930, DM40_2931, sugE, DM40_2933, kdpE, DM40_2935, kdpC, kdpB, kdpA, kdpF, DM40_2940, DM40_2941, DM40_3516, DM40_4250, DM40_4310
Mixed, incl. P-type ion transporter activity, and Truncated hemoglobin: DM40_2927, DM40_2928, yjbI, DM40_2930, DM40_2931, sugE, DM40_2933, kdpE, DM40_2935, kdpC, kdpB, kdpA, kdpF, DM40_2940, DM40_2941
P-type ion transporter activity, and Domain present in phytochromes and cGMP-specific phosphodiesterases.: kdpE, DM40_2935, kdpC, kdpB, kdpA
Mixed, incl. Truncated hemoglobin, and alanyl-tRNA aminoacylation: DM40_2927, DM40_2928, yjbI, DM40_2930, DM40_2931
Iron-sulfur cluster assembly: iscX, fdx, hscA, hscB, iscA
Potassium ion transport, and Ion channel: kup, mscL, DM40_2606, DM40_4250, DM40_4310
Pentose transmembrane transport, and ABC transporter, permease: DM40_1325, araG, araH, DM40_2049, rbsA, DM40_2051, DM40_2167, DM40_2168, rbsA-2, DM40_2241, ccmA-3, DM40_2243, araH-2, ccmA-4, DM40_3365, DM40_4785, rbsA-3, DM40_4787, DM40_4980, DM40_4981, rbsA-4, DM40_5701, ccmA-6, DM40_5703, DM40_5704, xylF, xylG, DM40_5783
Periplasmic binding protein, and Pentose transmembrane transporter activity: DM40_2049, rbsA, DM40_2051, DM40_2167, DM40_2168, rbsA-2, DM40_2241, ccmA-3, DM40_2243, DM40_4785, rbsA-3, DM40_4787, DM40_4980, DM40_4981, rbsA-4, DM40_5701, ccmA-6, DM40_5703, DM40_5704, xylF, xylG, DM40_5783
Periplasmic binding protein, and Pentose transmembrane transporter activity: DM40_2167, DM40_2168, rbsA-2, DM40_2241, ccmA-3, DM40_2243, DM40_4785, rbsA-3, DM40_4787, DM40_4980, DM40_4981, rbsA-4
Periplasmic binding protein, and Pentose transmembrane transporter activity: DM40_2241, ccmA-3, DM40_2243, DM40_4980, DM40_4981, rbsA-4
